Organism: Marinomonas alcarazii. Proteins placed by automatic annotation (unreviewed entries).

Sub-pathway: cob(II)yrinate a,c-diamide from sirohydrochlorin (anaerobic route)
Step 6 of 10: cobalt-precorrin-5B (C(1))-methyltransferase (EC 2.1.1.195). Genes: cbiD (DFP75_104276, A0A318V6G0)
  Co-precorrin-5B + S-adenosyl-L-methionine = Co-precorrin-6A + S-adenosyl-L-homocysteine [RHEA:26285]

Sub-pathway: adenosylcobalamin from cob(II)yrinate a,c-diamide
Step 2 of 7: corrinoid adenosyltransferase (EC 2.5.1.17). Genes: DFP75_102599 (A0A318V657), DFP75_101832 (A0A318V9I7)
  2 cob(II)yrinate a,c diamide + reduced [electron-transfer flavoprotein] + 2 ATP = 2 adenosylcob(III)yrinate a,c-diamide + 2 triphosphate + oxidized [electron-transfer flavoprotein] + 3 H(+) [RHEA:11528]
  2 cob(II)alamin + reduced [electron-transfer flavoprotein] + 2 ATP = 2 adenosylcob(III)alamin + 2 triphosphate + oxidized [electron-transfer flavoprotein] + 3 H(+) [RHEA:28671]
Step 5 of 7: adenosylcobinamide-phosphate guanylyltransferase (EC 2.7.7.62); adenosylcobinamide kinase (EC 2.7.1.156). Genes: DFP75_1174 (A0A318URR2)
  adenosylcob(III)inamide phosphate + GTP + H(+) = adenosylcob(III)inamide-GDP + diphosphate [RHEA:22712]
  adenosylcob(III)inamide + GTP = adenosylcob(III)inamide phosphate + GDP + H(+) [RHEA:15765]
  adenosylcob(III)inamide + ATP = adenosylcob(III)inamide phosphate + ADP + H(+) [RHEA:15769]
Step 7 of 7: adenosylcobinamide-GDP ribazoletransferase (EC 2.7.8.26). Genes: cobS (DFP75_102602, A0A318V3W5)
  alpha-ribazole + adenosylcob(III)inamide-GDP = adenosylcob(III)alamin + GMP + H(+) [RHEA:16049]
  alpha-ribazole 5'-phosphate + adenosylcob(III)inamide-GDP = adenosylcob(III)alamin 5'-phosphate + GMP + H(+) [RHEA:23560]

Not placed at a step:
Member: tRNA (guanine(46)-N(7))-methyltransferase (EC 2.1.1.33). Genes: DFP75_104279 (A0A318V2S3)
  guanosine(46) in tRNA + S-adenosyl-L-methionine = N(7)-methylguanosine(46) in tRNA + S-adenosyl-L-homocysteine [RHEA:42708]
Other members. Genes: cobQ (DFP75_1177, A0A318UPX4), cobD (DFP75_1176, A0A318UQW6), DFP75_104277 (A0A318UYX6), DFP75_104278 (A0A318V1X8), DFP75_102633 (A0A318V3Z1), DFP75_102632 (A0A318VB52), DFP75_104280 (A0A318VDA6)

Pathway: adenosylcobalamin biosynthesis (cofactor biosynthesis) in Marinomonas alcarazii.
